EMBL GEMs Acidisphaera rubrifaciens HS AP3: Membrane Metabolism
Organism: Acidisphaera rubrifaciens HS AP3
11 reactions and 2 genes.
The model file names no subsystems; reactions are grouped by the subsystem or pathway that their identifiers have in BiGG, VMH, KEGG or MetaCyc, so a group may be only a fragment of its pathway.

1. FASm220
   3 H+ + (S)-Methylmalonyl-CoA + 2 NADPH + Arachidic acid → CO2 + CoA + H2O + 2 NADP+ + Methyl behenic acid  (cytosol)
   Genes: WP_048862586.1

2. FASm240
   3 H+ + (S)-Methylmalonyl-CoA + 2 NADPH + Methyl behenic acid → CO2 + CoA + H2O + 2 NADP+ + Dimethyl lignoceric acid  (cytosol)
   Genes: WP_048862586.1

3. FASm260
   3 H+ + (S)-Methylmalonyl-CoA + 2 NADPH + Dimethyl lignoceric acid → CO2 + CoA + H2O + 2 NADP+ + Tri-methyl hexacosanoate  (cytosol)
   Genes: WP_048862586.1

4. FASm280
   3 H+ + (S)-Methylmalonyl-CoA + 2 NADPH + Tri-methyl hexacosanoate → CO2 + CoA + H2O + 2 NADP+ + Tetra-methyl octacosanoate  (cytosol)
   Genes: WP_048862586.1

5. PDIMAS
   2 H+ + 2 Tetra-methyl octacosanoate + Phthiocerol A → 2 H2O + Phthiocerol dimycocerosate A (Mtb)  (cytosol)
   Genes: WP_048861388.1

6. GGLUCT2
   5 L Glutamyl L alanine → L-Alanine + 5-Oxoproline  (cytosol)

7. ARACHTA
   Acyl carrier protein + Arachidyl coenzyme A ⇌ CoA + Eicosanoyl-ACP (n-C20:0)  (cytosol)

8. PREPTHS
   14 H+ + 2 Malonyl-CoA + 2 (S)-Methylmalonyl-CoA + 10 NADPH + Eicosanoyl-ACP (n-C20:0) → 2 CO2 + 4 CoA + 5 H2O + 10 NADP+ + Phthiocerol precursor bound ACP  (cytosol)

9. PREPHACPH
   H2O + Phthiocerol precursor bound ACP → Acyl carrier protein + H+ + Phthiocerol precursor  (cytosol)

10. PHTHDLS
   H+ + Phthiocerol precursor → CO2 + Phthiodolone  (cytosol)

11. PHTHS
   S-Adenosyl-L-methionine + NADPH + Phthiodolone → S-Adenosyl-L-homocysteine + NADP+ + Phthiocerol A  (cytosol)

Genes: WP_048862586.1, WP_048861388.1